7-cyano-7-deazaguanine biosynthesis in Pseudobacillus wudalianchiensis

Class: Purine metabolism. Proteins placed by automatic annotation (unreviewed entries).

Member: 6-carboxytetrahydropterin synthase (EC 4.1.2.50). Genes: A8F95_16765 (A0A1B9AC59), A8F95_18530 (A0A1B9B7S8)
  7,8-dihydroneopterin 3'-triphosphate + H2O = 6-carboxy-5,6,7,8-tetrahydropterin + triphosphate + acetaldehyde + 2 H(+) [RHEA:27966]
Member: 7-carboxy-7-deazaguanine synthase (EC 4.3.99.3). Genes: queE (A8F95_16770, A0A1B9AC36)
  6-carboxy-5,6,7,8-tetrahydropterin + H(+) = 7-carboxy-7-carbaguanine + NH4(+) [RHEA:27974]
Member: 7-cyano-7-deazaguanine synthase (EC 6.3.4.20). Genes: queC (A8F95_16760, A0A1B9AC31)
  7-carboxy-7-carbaguanine + NH4(+) + 2 ATP = 7-cyano-7-carbaguanine + 2 AMP + 2 diphosphate + 2 H(+) [RHEA:27982]
